A KEGG organism pathway
Organism: Dactylosporangium vinaceum NRRL B-16297 (Prokaryotes > Bacteria > Actinomycetota > Dactylosporangium)
The steps and any description are KEGG's general ones. This genome's genes are matched to them by orthology.

Genes:
Dvina_31410: aspartate/glutamate racemase family protein [K01779; EC 5.1.1.13]

This pathway is Nonribosomal peptide structures - Dactylosporangium vinaceum NRRL B-16297.
KEGG pathway dvc01054
Class: Metabolism > Metabolism of terpenoids and polyketides
